Pathway: Homologous recombination - Amphiprion ocellaris (clown anemonefish)
KEGG pathway aoce03440
Organism: Amphiprion ocellaris (clown anemonefish) (Eukaryotes > Animals > Fishes > other Teleostei)
Genes are placed on KEGG's reference pathway by orthology. The organism may not use every step.
Class: Genetic Information Processing > Replication and repair

Homologous recombination (HR) is essential for the accurate repair of DNA double-strand breaks (DSBs), potentially lethal lesions. HR takes place in the late S-G2 phase of the cell cycle and involves the generation of a single-stranded region of DNA, followed by strand invasion, formation of a Holliday junction, DNA synthesis using the intact strand as a template, branch migration and resolution. It is investigated that RecA/Rad51 family proteins play a central role. The breast cancer susceptibility protein Brca2 and the RecQ helicase BLM (Bloom syndrome mutated) are tumor suppressors that maintain genome integrity, at least in part, through HR.

Interactions and regulation (reference wiring, genes placed by orthology)
  atm phosphorylates brca1.
  brca1 binds brip1, bard1, rbbp8, palb2 and abraxas1.
  brca1 is linked to brca2 and sem1 (relation type not given).
  rbbp8 binds mre11a.
  brip1 binds topbp1.
  brca2 binds sem1.
  palb2 binds brca2.
  rad50 binds mre11a and rbbp8.
  rad50 is linked to nbn (relation type not given).
  babam1 binds babam2, brcc3 and abraxas1.
  babam1 is linked to uimc1 (relation type not given).
  sycp3 inhibits brca2.

Genes
  ssbp1 (111564576): single-stranded DNA-binding protein, mitochondrial [K03111]
  rad50 (111574491): DNA repair protein RAD50 isoform X1 [K10866; EC 3.6.-.-]
  mre11a (111587757): double-strand break repair protein MRE11 [K10865]
  nbn (111582978): nibrin isoform X1 [K10867]
  atm (111588942): serine-protein kinase ATM [K04728; EC 2.7.11.1]
  brca1 (111567306): breast cancer type 1 susceptibility protein isoform X1 [K10605; EC 2.3.2.27]
  bard1 (111572887): BRCA1-associated RING domain protein 1 [K10683]
  rbbp8 (111587086): DNA endonuclease RBBP8 isoform X1 [K20773; EC 3.1.-.-]
  brip1 (111581228): Fanconi anemia group J protein [K15362; EC 5.6.2.3]
  topbp1 (111563836): DNA topoisomerase 2-binding protein 1 [K10728]
  abraxas1 (111571150): BRCA1-A complex subunit Abraxas 1 isoform X1 [K20774]
  uimc1 (111571335): BRCA1-A complex subunit RAP80 [K20775]
  uimc1 (111586257): uncharacterized protein LOC111586257 [K20775]
  babam1 (111580193): BRISC and BRCA1-A complex member 1 [K20776]
  babam2 (111571190): BRISC and BRCA1-A complex member 2 [K12173]
  brcc3 (111581320): lys-63-specific deubiquitinase BRCC36 [K11864; EC 3.4.19.-]
  palb2 (111566265): partner and localizer of BRCA2 [K10897]
  brca2 (111563668): breast cancer type 2 susceptibility protein [K08775]
  sem1 (111579027): 26S proteasome complex subunit SEM1 [K10881]
  sycp3 (111586546): synaptonemal complex protein 3 [K19528]
  111588250: replication protein A 70 kDa DNA-binding subunit-like isoform X1 [K07466]
  rpa1 (111569726): replication protein A 70 kDa DNA-binding subunit [K07466]
  rpa2 (111563381): replication protein A 32 kDa subunit isoform X1 [K10739]
  111573414: replication protein A 32 kDa subunit-like [K10739]
  rpa3 (111575174): replication protein A 14 kDa subunit [K10740]
  rad51 (111580833): DNA repair protein RAD51 homolog 1 [K04482]
  rad52 (111588143): DNA repair protein RAD52 homolog isoform X1 [K10873]
  rad51c (111575168): DNA repair protein RAD51 homolog 3 [K10870]
  rad51d (111571484): DNA repair protein RAD51 homolog 4 [K10871]
  xrcc2 (111582787): DNA repair protein XRCC2 [K10879]
  xrcc3 (111574978): DNA repair protein XRCC3 [K10880]
  rad54l (111564063): DNA repair and recombination protein RAD54-like [K10875; EC 5.6.2.-]
  rad54b (111586363): DNA repair and recombination protein RAD54B isoform X1 [K10877; EC 5.6.2.-]
  pold1 (111565346): DNA polymerase delta catalytic subunit [K02327; EC 2.7.7.7]
  pold2 (111575031): DNA polymerase delta subunit 2 [K02328]
  pold3 (111582849): DNA polymerase delta subunit 3 [K03504]
  pold4 (111570672): DNA polymerase delta subunit 4 [K03505]
  blm (111580160): Bloom syndrome protein isoform X1 [K10901; EC 5.6.2.4]
  top3a (111570324): DNA topoisomerase 3-alpha [K03165; EC 5.6.2.1]
  top3b (111570528): DNA topoisomerase 3-beta-1 isoform X1 [K03165; EC 5.6.2.1]
  mus81 (111584519): crossover junction endonuclease MUS81 isoform X1 [K08991; EC 3.1.22.-]
  eme1 (111566083): crossover junction endonuclease EME1 isoform X1 [K10882; EC 3.1.22.-]
